Clusters of the STRING functional association network
Organism: Amycolatopsis mediterranei S699

Mixed, incl. TipAS antibiotic-recognition domain, and Oxidoreductase activity, acting on the CH-CH group of donors, NAD or NADP as acceptor: RAM_RS02245, RAM_RS02250, RAM_RS02255, RAM_RS02260, RAM_RS46495, RAM_RS46500
Methyltransferase type 11, and Methyltransferase domain 25: RAM_RS00515, RAM_RS00520, RAM_RS01940, RAM_RS02960, RAM_RS12595, RAM_RS33595, RAM_RS37895, RAM_RS39960, RAM_RS39965, RAM_RS39970, RAM_RS39975, RAM_RS44590
Methyltransferase type 11: RAM_RS01940, RAM_RS02960, RAM_RS33595, RAM_RS37895, RAM_RS44590
GntR, C-terminal, and UbiC transcription regulator-associated: PdhR, RAM_RS01355, RAM_RS05840, RAM_RS05845, RAM_RS05850, RAM_RS05855, RAM_RS05865, RAM_RS05875, RAM_RS06925, RAM_RS07645, PdhR-3, PdhR-4, RAM_RS10340, RAM_RS10845, RAM_RS10855, AnsA-2, AnsP, RAM_RS10875, PhnF, RAM_RS12915, RAM_RS13725, RAM_RS13740, RAM_RS15210, RAM_RS15355, PdhR-5, PdhR-6, RAM_RS16675, RAM_RS17060, RAM_RS17610, RAM_RS19495, RAM_RS21170, RAM_RS21180, RAM_RS21240, RAM_RS22965, RAM_RS23340, RAM_RS24015, RAM_RS30255, RAM_RS30475, RAM_RS30480, IciA, RAM_RS35155, RAM_RS35160, RAM_RS35170, RAM_RS35175, RAM_RS35900, RAM_RS36560, RAM_RS36630, RAM_RS38050, RAM_RS42205, RAM_RS43205, RAM_RS43210, RAM_RS45185, RAM_RS45665
GntR, C-terminal, and UbiC transcription regulator-associated: PdhR, RAM_RS01355, RAM_RS06925, RAM_RS07645, PdhR-3, PdhR-4, RAM_RS10340, RAM_RS10845, RAM_RS10855, AnsA-2, AnsP, RAM_RS10875, PhnF, RAM_RS12915, RAM_RS13725, RAM_RS13740, RAM_RS15210, RAM_RS15355, PdhR-5, PdhR-6, RAM_RS16675, RAM_RS17060, RAM_RS17610, RAM_RS19495, RAM_RS21170, RAM_RS21180, RAM_RS21240, RAM_RS22965, RAM_RS23340, RAM_RS24015, RAM_RS30255, RAM_RS30475, RAM_RS30480, IciA, RAM_RS35900, RAM_RS36560, RAM_RS36630, RAM_RS38050, RAM_RS42205, RAM_RS43205, RAM_RS43210, RAM_RS45185, RAM_RS45665
GntR, C-terminal, and UbiC transcription regulator-associated: PdhR, RAM_RS01355, RAM_RS06925, RAM_RS07645, PdhR-3, PdhR-4, RAM_RS10340, RAM_RS10845, PhnF, RAM_RS12915, RAM_RS15210, RAM_RS15355, PdhR-5, PdhR-6, RAM_RS16675, RAM_RS17060, RAM_RS17610, RAM_RS19495, RAM_RS21170, RAM_RS21180, RAM_RS21240, RAM_RS22965, RAM_RS23340, RAM_RS24015, RAM_RS30255, RAM_RS30475, RAM_RS30480, IciA, RAM_RS35900, RAM_RS36560, RAM_RS36630, RAM_RS38050, RAM_RS42205, RAM_RS43205, RAM_RS43210, RAM_RS45185, RAM_RS45665
GntR, C-terminal: PdhR, RAM_RS01355, RAM_RS07645, PdhR-3, PdhR-4, RAM_RS10340, RAM_RS10845, RAM_RS15210, PdhR-5, PdhR-6, RAM_RS17060, RAM_RS17610, RAM_RS19495, RAM_RS22965, RAM_RS24015, RAM_RS30255, RAM_RS30475, RAM_RS30480, RAM_RS35900, RAM_RS36560, RAM_RS38050, RAM_RS42205, RAM_RS43205, RAM_RS43210, RAM_RS45185, RAM_RS45665
GntR, C-terminal: PdhR, RAM_RS01355, RAM_RS07645, PdhR-3, PdhR-4, RAM_RS10340, RAM_RS10845, RAM_RS15210, PdhR-6, RAM_RS17060, RAM_RS17610, RAM_RS19495, RAM_RS24015, RAM_RS30255, RAM_RS35900, RAM_RS36560, RAM_RS38050, RAM_RS42205, RAM_RS45185, RAM_RS45665
GntR, C-terminal: PdhR, RAM_RS01355, RAM_RS10340, RAM_RS10845, PdhR-6, RAM_RS17610, RAM_RS19495, RAM_RS30255, RAM_RS36560, RAM_RS38050, RAM_RS45185, RAM_RS45665
GntR, C-terminal: RAM_RS10340, RAM_RS17610, RAM_RS19495, RAM_RS30255, RAM_RS36560, RAM_RS45665
GntR, C-terminal: PdhR, RAM_RS01355, RAM_RS10845, PdhR-6, RAM_RS38050, RAM_RS45185
GntR, C-terminal: RAM_RS07645, PdhR-3, PdhR-4, RAM_RS35900, RAM_RS42205
The UbiC transcription regulator-associated (UTRA) domain is a conserved ligand-binding domain that has a similar fold to PUBMED:12757941. It is believed to modulate activity of bacterial transcription factors in response to binding small molecules., and Cupin domain: RAM_RS06925, PhnF, RAM_RS12915, RAM_RS15355, RAM_RS16675, RAM_RS21170, RAM_RS21180, RAM_RS21240, RAM_RS23340, IciA, RAM_RS36630
The UbiC transcription regulator-associated (UTRA) domain is a conserved ligand-binding domain that has a similar fold to PUBMED:12757941. It is believed to modulate activity of bacterial transcription factors in response to binding small molecules.: PhnF, RAM_RS12915, RAM_RS15355, RAM_RS16675, RAM_RS36630
Mixed, incl. GntP family permease, and Domain of unknown function DUF2510: RAM_RS05840, RAM_RS05845, RAM_RS05850, RAM_RS05855, RAM_RS05865, RAM_RS05875
Ectoine metabolic process, and HxlR-like helix-turn-helix: EctD, ectC, EctB, ectA, RAM_RS43290, RAM_RS43295
MerR transcriptional regulator, and Thioredoxin: RAM_RS09245, RAM_RS09250, RAM_RS10130, RAM_RS10135, RAM_RS11590, RAM_RS14670, RAM_RS14675, RAM_RS19835, TrxA, RAM_RS25015, RAM_RS25020, ftsR, RAM_RS25050, RAM_RS25055, MerR
MerR transcriptional regulator: RAM_RS10130, RAM_RS10135, RAM_RS11590, RAM_RS19835, MerR
Mixed, incl. Thioredoxin, and Bifunctional nuclease domain: TrxA, RAM_RS25015, RAM_RS25020, ftsR, RAM_RS25050, RAM_RS25055
Mixed, incl. Type IV secretion system protein TraG/VirD4, and Peptidase M48: RAM_RS43855, RAM_RS43860, RAM_RS43865, RAM_RS43870, RAM_RS43875, RAM_RS43880
Mostly uncharacterized, incl. Glycosyltransferase like family 2, and Protein of unknown function DUF2252: Gdh, RAM_RS09095, RAM_RS19585, RAM_RS19590, gadC, RAM_RS19600, RAM_RS19605, RAM_19865, RAM_19870, RAM_RS19615, RAM_RS19620, RAM_RS19625, RAM_19890, RAM_RS19635, RAM_RS19640, RAM_RS19645, RAM_RS19650, RAM_RS19655, RAM_RS19660, RAM_RS19665, RAM_19930, RAM_RS20175, RAM_RS23780, RAM_RS23785, RAM_RS23945, RAM_RS23950, RAM_RS27810, RAM_RS27815, RAM_RS27820, RAM_RS27825, RAM_RS27830, RAM_RS29240, RAM_RS38260
Transcription regulator HTH, LysR, and EamA domain: RAM_RS01415, RAM_RS01420, RAM_RS04015, RAM_RS04020, RAM_RS04865, RAM_RS04870, RAM_RS05375, RAM_RS06575, RAM_RS06580, RAM_RS06585, RAM_RS07070, RAM_RS07080, RAM_RS07255, GltC, RAM_RS10220, RAM_RS10225, RAM_RS10230, RAM_RS16205, RAM_RS18485, RAM_RS20180, RAM_RS20900, RAM_RS20905, HcaR-2, RAM_RS22730, RAM_RS22930, RAM_23495, RAM_RS23180, RAM_RS23185, RAM_RS24395, RAM_RS24400, RAM_RS24900, RAM_RS26225, RAM_RS29515, RAM_30105, RAM_RS30870, RAM_RS31740, RAM_RS31745, RAM_RS31750, RAM_RS32005, RAM_RS32065, RAM_RS33800, RAM_RS47965, RAM_RS34995, RAM_RS36455, Adh-8, RAM_RS37160, RAM_RS37430, RAM_RS38580, RAM_RS40970, RAM_RS40975, RAM_RS41995, RAM_RS42075, RAM_RS42080, RAM_RS42085, RAM_RS42090, RAM_RS44770, RAM_RS44775
Transcription regulator HTH, LysR, and EamA domain: RAM_RS01415, RAM_RS01420, RAM_RS04015, RAM_RS04020, RAM_RS04865, RAM_RS04870, RAM_RS05375, RAM_RS06575, RAM_RS06580, RAM_RS06585, RAM_RS07255, GltC, RAM_RS10220, RAM_RS10225, RAM_RS10230, RAM_RS16205, RAM_RS18485, RAM_RS20180, RAM_RS20900, RAM_RS20905, HcaR-2, RAM_RS22730, RAM_RS22930, RAM_23495, RAM_RS23180, RAM_RS23185, RAM_RS24395, RAM_RS24400, RAM_RS24900, RAM_RS26225, RAM_RS29515, RAM_30105, RAM_RS30870, RAM_RS31740, RAM_RS31745, RAM_RS31750, RAM_RS32005, RAM_RS32065, RAM_RS33800, RAM_RS34995, RAM_RS36455, RAM_RS37430, RAM_RS38580, RAM_RS41995, RAM_RS44770, RAM_RS44775
Transcription regulator HTH, LysR, and EamA domain: RAM_RS01415, RAM_RS01420, RAM_RS04015, RAM_RS04020, RAM_RS04865, RAM_RS04870, RAM_RS05375, RAM_RS07255, GltC, RAM_RS10220, RAM_RS10225, RAM_RS10230, RAM_RS16205, RAM_RS18485, RAM_RS20180, RAM_RS20900, RAM_RS20905, HcaR-2, RAM_RS22730, RAM_RS22930, RAM_23495, RAM_RS23180, RAM_RS23185, RAM_RS24900, RAM_RS26225, RAM_RS29515, RAM_30105, RAM_RS30870, RAM_RS31740, RAM_RS31745, RAM_RS31750, RAM_RS32005, RAM_RS32065, RAM_RS33800, RAM_RS34995, RAM_RS36455, RAM_RS37430, RAM_RS38580, RAM_RS41995, RAM_RS44770, RAM_RS44775
Transcription regulator HTH, LysR: RAM_RS01415, RAM_RS01420, RAM_RS04015, RAM_RS04020, RAM_RS04865, RAM_RS04870, RAM_RS05375, RAM_RS07255, GltC, RAM_RS16205, RAM_RS18485, RAM_RS20180, RAM_RS20900, RAM_RS20905, HcaR-2, RAM_RS22730, RAM_RS22930, RAM_RS24900, RAM_RS26225, RAM_RS29515, RAM_30105, RAM_RS30870, RAM_RS31740, RAM_RS31745, RAM_RS31750, RAM_RS32005, RAM_RS32065, RAM_RS33800, RAM_RS34995, RAM_RS36455, RAM_RS37430, RAM_RS38580, RAM_RS41995, RAM_RS44770, RAM_RS44775
Transcription regulator HTH, LysR: RAM_RS04865, RAM_RS04870, RAM_RS05375, RAM_RS07255, GltC, RAM_RS16205, RAM_RS18485, RAM_RS20180, RAM_RS20900, RAM_RS20905, HcaR-2, RAM_RS22730, RAM_RS22930, RAM_RS24900, RAM_RS26225, RAM_RS29515, RAM_30105, RAM_RS30870, RAM_RS32005, RAM_RS32065, RAM_RS33800, RAM_RS34995, RAM_RS36455, RAM_RS37430, RAM_RS38580, RAM_RS41995, RAM_RS44770, RAM_RS44775
Transcription regulator HTH, LysR: RAM_RS05375, RAM_RS07255, GltC, RAM_RS16205, RAM_RS18485, RAM_RS20180, HcaR-2, RAM_RS22730, RAM_RS22930, RAM_RS24900, RAM_RS26225, RAM_RS29515, RAM_30105, RAM_RS30870, RAM_RS32005, RAM_RS32065, RAM_RS33800, RAM_RS34995, RAM_RS36455, RAM_RS37430, RAM_RS38580, RAM_RS41995
Transcription regulator HTH, LysR: RAM_RS05375, RAM_RS07255, GltC, RAM_RS16205, RAM_RS18485, RAM_RS20180, HcaR-2, RAM_RS22730, RAM_RS24900, RAM_RS26225, RAM_30105, RAM_RS30870, RAM_RS32005, RAM_RS33800, RAM_RS36455, RAM_RS37430, RAM_RS38580
LysR, substrate-binding: RAM_RS05375, RAM_RS07255, RAM_RS16205, RAM_RS18485, RAM_RS20180, RAM_RS22730, RAM_RS26225, RAM_RS30870, RAM_RS32005, RAM_RS36455, RAM_RS37430, RAM_RS38580
Mixed, incl. Glycosyltransferase like family 2, and SMP-30/Gluconolactonase/LRE-like region: Gdh, RAM_RS09095, RAM_RS19655, RAM_RS19660, RAM_RS19665, RAM_19930, RAM_RS20175, RAM_RS23785, RAM_RS23945, RAM_RS23950, RAM_RS27810, RAM_RS27815, RAM_RS27820, RAM_RS27825, RAM_RS27830, RAM_RS29240
Bacterial regulatory protein, Fis family, and LysR substrate binding domain: RAM_RS05375, RAM_RS26225, RAM_RS30870, RAM_RS36455, RAM_RS38580
Mixed, incl. Glycosyltransferase like family 2, and Helix-turn-helix domain: RAM_RS20175, RAM_RS23785, RAM_RS23945, RAM_RS23950, RAM_RS27810, RAM_RS27815, RAM_RS27820, RAM_RS27825, RAM_RS27830, RAM_RS29240
Glycosyltransferase like family 2, and Pyridoxamine-phosphate oxidase activity: RAM_RS27810, RAM_RS27815, RAM_RS27820, RAM_RS27825, RAM_RS27830
LysR substrate binding domain: RAM_RS22930, RAM_RS29515, RAM_RS32065, RAM_RS34995, RAM_RS41995
Mixed, incl. Tetracyclin repressor-like, C-terminal domain 34, and Antiporter activity: RAM_RS06575, RAM_RS06580, RAM_RS06585, RAM_RS24395, RAM_RS24400
Mixed, incl. Catechol dioxygenase activity, and Transcription regulator HTH-like: RAM_RS47965, Adh-8, RAM_RS37160, RAM_RS40970, RAM_RS40975
Mixed, incl. Calmodulin binding, and Enoyl-(Acyl carrier protein) reductase: RAM_RS18400, RAM_RS18405, RAM_RS18410, RAM_18625, RpoE-27, RAM_RS18425
Mixed, incl. Helix-turn-helix domain, and NACHT domain: RAM_RS20175, RAM_RS23785, RAM_RS23945, RAM_RS23950, RAM_RS29240
Luciferase-like domain, and F420H(2)-dependent quinone reductase: RAM_RS01115, SsuD, RAM_RS03025, RAM_RS03285, RAM_RS03290, RAM_RS05175, CofD, SsuD-2, RAM_RS08125, RAM_RS08530, RAM_RS08535, RAM_RS08540, SerA-2, RAM_RS08550, fbiD, RAM_RS11715, RAM_RS12600, RAM_RS12635, MhpC, RAM_RS12670, RAM_RS13585, RAM_RS14435, RAM_RS14665, RAM_RS14985, RAM_RS15090, RAM_RS15095, RAM_RS15100, RAM_RS15105, RAM_RS15245, RAM_RS15975, SsuD-4, SsuD-5, Hmd-2, RAM_RS18365, Hmd-3, RAM_RS24875, RAM_RS25145, RAM_RS26150, Hmd-5, fbiC, RAM_RS34870, Hmd-7, Hmd-8, RAM_RS36955, RAM_RS36980, RAM_RS37890, RAM_RS38475, Hmd-10, Hmd-11, RAM_RS42095, RAM_RS45605, RAM_RS45615, RAM_RS45790, Hmd-13
Luciferase-like domain, and F420H(2)-dependent quinone reductase: RAM_RS01115, SsuD, RAM_RS03025, RAM_RS03285, RAM_RS03290, RAM_RS05175, CofD, SsuD-2, RAM_RS08125, fbiD, RAM_RS11715, RAM_RS12600, RAM_RS12635, MhpC, RAM_RS12670, RAM_RS13585, RAM_RS14435, RAM_RS14665, RAM_RS14985, RAM_RS15245, RAM_RS15975, SsuD-4, SsuD-5, Hmd-2, RAM_RS18365, Hmd-3, RAM_RS24875, RAM_RS25145, RAM_RS26150, Hmd-5, fbiC, RAM_RS34870, Hmd-7, Hmd-8, RAM_RS36955, RAM_RS36980, RAM_RS37890, RAM_RS38475, Hmd-10, Hmd-11, RAM_RS42095, RAM_RS45790, Hmd-13
